Organism: Staphylococcus aureus subsp. aureus NCTC 8325. Proteins placed by automatic annotation (unreviewed entries).

Other members. Genes: SAOUHSC_00579 (Q2G0I6), SAOUHSC_00577 (Q2G0I8)

Pathway: isopentenyl diphosphate biosynthesis via mevalonate pathway (isoprenoid biosynthesis) in Staphylococcus aureus subsp. aureus NCTC 8325.
